Agmatine biosynthesis in Acidithiobacillus ferrooxidans ATCC 23270

Class: Amine and polyamine biosynthesis. Proteins placed by automatic annotation (unreviewed entries).

Sub-pathway: agmatine from L-arginine
Step 1 of 1: arginine decarboxylase (EC 4.1.1.19). Genes: speA (AFE_1471, B7JA47)
  L-arginine + H(+) = agmatine + CO2 [RHEA:17641]
